A KEGG organism pathway
Organism: Leptospira tipperaryensis (Prokaryotes > Bacteria > Spirochaetota > Leptospira)
Derived from the reference map by orthology, which does not show that the pathway is active here.

[Genes]
* A0128_09255: DNA mismatch repair protein MutS [K03555]
* A0128_13130: DNA mismatch repair protein MutL [K03572]
* A0128_02930: damage-inducible protein [K03657; EC 5.6.2.4]
* A0128_09450: ATP-dependent DNA helicase [K03657; EC 5.6.2.4]
* A0128_06020: damage-inducible protein [K03657; EC 5.6.2.4]
* A0128_10585: AAA family ATPase [K03657; EC 5.6.2.4]
* A0128_10085: exodeoxyribonuclease VII large subunit [K03601; EC 3.1.11.6]
* A0128_10080: exodeoxyribonuclease VII small subunit [K03602; EC 3.1.11.6]
* A0128_12675: single-stranded-DNA-specific exonuclease RecJ [K07462; EC 3.1.-.-]
* A0128_02815: single-stranded DNA-binding protein [K03111]
* A0128_07675: single-stranded DNA-binding protein [K03111]
* A0128_18245: DNA polymerase III subunit alpha [K02337; EC 2.7.7.7]
* A0128_00010: DNA polymerase III subunit beta [K02338; EC 2.7.7.7]
* A0128_19230: DNA polymerase III subunit gamma/tau [K02343; EC 2.7.7.7]
* A0128_19340: hypothetical protein [K02343; EC 2.7.7.7]
* A0128_00060: DNA polymerase III subunit delta [K02340; EC 2.7.7.7]
* A0128_01110: DNA ligase (NAD(+)) LigA [K01972; EC 6.5.1.2]

This pathway is Mismatch repair - Leptospira tipperaryensis.
KEGG pathway laj03430
Class: Genetic Information Processing > Replication and repair
